D-galactose degradation I (Leloir pathway)

Organism: Zea mays CML52
Source: MaizeGDB_E2P2_CML52 E2P2 pathway table (computationally predicted pathway/genome database)

Identifier: PWY-6317
Synonyms: Leloir pathway
Pathway class: Galactose Degradation
Linked pathways: β-D-galactopyranose -> lactose degradation III; α-D-glucopyranose 1-phosphate -> glucose and glucose-1-phosphate degradation; D-glucopyranose 6-phosphate -> glycolysis I (from glucose 6-phosphate)
Evidence in the reference record: experimental

Summary (from the reference record of this pathway):
Summary from MetaCyc: The enzymes of the Leloir pathway (here named galactose degradation I (Leloir pathway)) catalyze the conversion of D-galactose to the more metabolically versatile D-glucopyranose 6-phosphate. This pathway is required since galactose itself cannot be used for glycolysis directly. In most organisms five enzymes are required to catalyze this conversion: a galactose-1-epimerase, a galactokinase, a galactose-1-phosphate uridylyltransferase, a UDP-glucose 4-epimerase, and a β-phosphoglucomutase. Galactose-1-epimerase participates by producing the galactokinase substrate α-D-galactose from its β-anomer [PMID 8647345]. The only product of this pathway is β-D-glucose 6-phosphate. The other product, UDP-α-D-glucose, is consumed by galactose-1-phosphate uridylyltransferase, forming a cycle. The cycle requires an initial amount of UDP-α-D-glucose, which is produced by EC 2.7.7.9, UTP—glucose-1-phosphate uridylyltransferase. The only difference between this pathway and the one described in D-galactose degradation V (Leloir pathway) is at the end of the pathway. Here α-D-glucose 1-phosphate first mutarotates spontaneously to form β-D-glucose 1-phosphate, which is converted to β-D-glucose 6-phosphate by EC 5.4.2.6, β-phosphoglucomutase. In D-galactose degradation V (Leloir pathway) α-D-glucose 1-phosphate is converted directly to D-glucopyranose 6-phosphate by the action of EC 5.4.2.2, phosphoglucomutase (α-D-glucose-1,6-bisphosphate-dependent) or EC 5.4.2.5, phosphoglucomutase (glucose-cofactor).

Reactions in order:
1. UDP-α-D-galactose <=> UDP-α-D-glucose (EC 5.1.3.2; UDPGLUCEPIM-RXN)
   enzyme: UDP-glucose 4-epimerase, encoded by Zm00019ab016970, Zm00019ab041870, Zm00019ab094980, Zm00019ab297820, Zm00019ab307450, Zm00019ab432780
   follows step 4
2. β-D-galactopyranose => α-D-galactopyranose (EC 5.1.3.3; ALDOSE1EPIM-RXN)
   enzyme: aldose 1-epimerase, encoded by Zm00019ab018370, Zm00019ab062380, Zm00019ab078480, Zm00019ab078490, Zm00019ab078500, Zm00019ab209850, Zm00019ab234690, Zm00019ab324690, Zm00019ab410420
3. α-D-galactopyranose + ATP => H+ + α-D-galactose 1-phosphate + ADP (EC 2.7.1.6; GALACTOKIN-RXN)
   enzyme: galactokinase, encoded by Zm00019ab061660
4. UDP-α-D-glucose + α-D-galactose 1-phosphate => UDP-α-D-galactose + α-D-glucopyranose 1-phosphate (EC 2.7.7.12; GALACTURIDYLYLTRANS-RXN)
   no enzyme is linked to this step in the database
   follows step 1
5. α-D-glucopyranose 1-phosphate <=> D-glucopyranose 6-phosphate (EC 5.4.2.2; PHOSPHOGLUCMUT-RXN)
   enzyme: phosphoglucomutase (alpha-D-glucose-1,6-bisphosphate-dependent), encoded by Zm00019ab053560, Zm00019ab150330, Zm00019ab206380, Zm00019ab294240, Zm00019ab296910, Zm00019ab353780

Genes (22): Zm00019ab016970, Zm00019ab041870, Zm00019ab094980, Zm00019ab297820, Zm00019ab307450, Zm00019ab432780, Zm00019ab018370, Zm00019ab062380, Zm00019ab078480, Zm00019ab078490, Zm00019ab078500, Zm00019ab209850, Zm00019ab234690, Zm00019ab324690, Zm00019ab410420, Zm00019ab061660, Zm00019ab053560, Zm00019ab150330, Zm00019ab206380, Zm00019ab294240, Zm00019ab296910, Zm00019ab353780
